# Chlorocyclohexane and chlorobenzene degradation - Skermanella rosea
KEGG pathway sroe00361
Organism: Skermanella rosea (Prokaryotes > Bacteria > Alphaproteobacteria > Skermanella)
The steps and any description are KEGG's general ones. This genome's genes are matched to them by orthology.
Class: Metabolism > Xenobiotics biodegradation and metabolism

Reactions
- Chloroacetic acid => Glycolate. Chloroacetic acid + H2O <=> Glycolate + Hydrochloric acid (R05287, EC 3.8.1.2). Catalysed by 2-haloacid dehalogenase: JL101_014140, JL101_031025.
- 4-Chlorocatechol => 3-Chloro-cis,cis-muconate. 4-Chlorocatechol + Oxygen <=> 3-Chloro-cis,cis-muconate (R04258, EC 1.13.11.1). Catalysed by catechol 1,2-dioxygenase: catA (JL101_026000).
- Tetrachlorocatechol => Tetrachloro-cis,cis-muconate. Tetrachlorocatechol + Oxygen <=> Tetrachloro-cis,cis-muconate (R09134, EC 1.13.11.1). Catalysed by catechol 1,2-dioxygenase: catA.
